FAD biosynthesis in Elizabethkingia meningoseptica

Class: Cofactor biosynthesis. Proteins placed by automatic annotation (unreviewed entries).

Sub-pathway: FAD from FMN
Step 1 of 1: FAD synthase (EC 2.7.7.2); riboflavin kinase (EC 2.7.1.26). Genes: BMF97_12845 (A0A1T3FG54)
  FMN + ATP + H(+) = FAD + diphosphate [RHEA:17237]
  riboflavin + ATP = FMN + ADP + H(+) [RHEA:14357]
